Organism: Davidia involucrata
Source: MapMan bin assignment (PLAZA 5.0)

Genes assigned to this bin (23):
Dinv04608 Dinv04609 Dinv05239 Dinv05240 Dinv08278 Dinv10701 Dinv10702 Dinv10703 Dinv10704 Dinv10705 Dinv10707 Dinv10708 Dinv10709 Dinv10710 Dinv10711 Dinv10713 Dinv10714 Dinv12306 Dinv12307 Dinv12308 Dinv12309 Dinv14671 Dinv36150

MapMan bin: Protein homeostasis > proteolysis > protease inhibitor activities > Kunitz protease inhibitor
Identifier: 19.4.6.2
Parent bin: Protein homeostasis > proteolysis > protease inhibitor activities
